Glycine biosynthesis in Thalassospira xianhensis MCCC 1A02616

Class: Amino-acid biosynthesis. Proteins placed by automatic annotation (unreviewed entries).

Sub-pathway: glycine from L-serine
Step 1 of 1: glycine hydroxymethyltransferase (EC 2.1.2.1). Genes: glyA (TH5_11545, A0A367UCR5)
  (6R)-5,10-methylene-5,6,7,8-tetrahydrofolate + glycine + H2O = (6S)-5,6,7,8-tetrahydrofolate + L-serine [RHEA:15481]
